D-erythroascorbate biosynthesis in Terfezia boudieri ATCC MYA-4762

Class: Cofactor biosynthesis. Proteins placed by automatic annotation (unreviewed entries).

Sub-pathway: dehydro-D-arabinono-1,4-lactone from D-arabinose
Step 2 of 2: D-arabinono-1,4-lactone oxidase (EC 1.1.3.37). Genes: L211DRAFT_862289 (A0A3N4LRF3)
  D-arabinono-1,4-lactone + O2 = dehydro-D-arabinono-1,4-lactone + H2O2 + H(+) [RHEA:23756]
